Pathway: Streptomycin biosynthesis - Erysipelothrix larvae
KEGG pathway erl00521
Organism: Erysipelothrix larvae (Prokaryotes > Bacteria > other Bacillota > Erysipelothrix)
Genes are placed on KEGG's reference pathway by orthology. The organism may not use every step.
Class: Metabolism > Biosynthesis of other secondary metabolites

Streptomycin is an aminocyclitol-aminoglycoside antibiotic produced by Streptomyces griseus. Streptomycin consists of aminocyclitol (streptidine), 6-deoxyhexose (streptose), and N-methyl-L-glucosamine moieties, which are formed by independent biosynthetic pathways. All of the moieties are derived from D-glucose. The streptidine moiety is synthesized via myo-inositol, which is then oxidized at C-1 and transaminated to give scyllo-inosamine. After phosphorylation, the compound is transamidinated by arginine. The same procedure is repeated at the C-3 position. The streptose moiety is made from D-glucose via a dTDP-glucose pathway. The exact biosynthetic route for the N-methyl-L-glucosamine moiety is unknown, though the biosynthetic gene cluster have been proposed.

dTDP-L-Rha biosynthesis, Glc-1P => dTDP-L-Rha (module M00793, complete in this genome)
1. D-Glucose 1-phosphate => dTDP-glucose. dTTP + D-Glucose 1-phosphate <=> Diphosphate + dTDP-glucose (R02328, EC 2.7.7.24). Catalysed by glucose-1-phosphate thymidylyltransferase: AOC36_08470.
2. dTDP-glucose => dTDP-4-oxo-6-deoxy-D-glucose. dTDP-glucose <=> dTDP-4-oxo-6-deoxy-D-glucose + H2O (R06513, EC 4.2.1.46). Catalysed by dTDP-glucose 4,6-dehydratase: AOC36_08460.
3. dTDP-4-oxo-6-deoxy-D-glucose <=> dTDP-4-dehydro-beta-L-rhamnose (R06514, EC 5.1.3.13). Catalysed by dTDP-4-dehydrorhamnose 3,5-epimerase: AOC36_08465.
4. dTDP-4-dehydro-beta-L-rhamnose => dTDP-L-rhamnose. dTDP-L-rhamnose + NADP+ <=> dTDP-4-dehydro-beta-L-rhamnose + NADPH + H+ (R02777, EC 1.1.1.133). Catalysed by dTDP-4-dehydrorhamnose reductase: AOC36_08455.

Further reactions
* D-Glucose 1-phosphate <=> D-Glucose 6-phosphate (R08639, EC 5.4.2.2). Catalysed by phosphoglucomutase: AOC36_10880.
* D-Glucose => D-Glucose 6-phosphate. ATP + D-Glucose <=> ADP + D-Glucose 6-phosphate (R00299, EC 2.7.1.2). Catalysed by glucokinase: AOC36_05305.

Compounds on the reference map, across all species
D-Glucose; D-Glucose 6-phosphate; D-Glucose 1-phosphate; myo-Inositol; Streptomycin; dTDP-4-dehydro-beta-L-rhamnose; 2,4,6/3,5-Pentahydroxycyclohexanone; dTDP-glucose; Streptidine 6-phosphate; Streptomycin 6-phosphate; 1-Amino-1-deoxy-scyllo-inositol; Dihydrostreptomycin 6-phosphate; 1-Amino-1-deoxy-scyllo-inositol 4-phosphate; 1-Guanidino-1-deoxy-scyllo-inositol 4-phosphate; 1D-1-Guanidino-3-amino-1,3-dideoxy-scyllo-inositol; dTDP-L-rhamnose; dTDP-L-dihydrostreptose; 1D-myo-Inositol 3-phosphate; 1-Guanidino-1-deoxy-scyllo-inositol; 1D-1-Guanidino-1-deoxy-3-dehydro-scyllo-inositol; O-(1->4)-alpha-L-Dihydrostreptosyl-streptidine 6-phosphate; NDP-N-methyl-L-glucosamine; N1-Amidinostreptamine 6-phosphate; dTDP-4-oxo-6-deoxy-D-glucose

Modules complete in this genome
* dTDP-L-Rha biosynthesis, Glc-1P => dTDP-L-Rha (M00793)

Related pathways
* Polyketide sugar unit biosynthesis
